# O-Antigen nucleotide sugar biosynthesis - Mycobacterium xenopi
KEGG pathway mxe00541
Organism: Mycobacterium xenopi (Prokaryotes > Bacteria > Actinomycetota > Mycobacterium)
Projected from a reference pathway through KEGG orthologs, so not all of it need apply to this organism.
Class: Metabolism > Glycan biosynthesis and metabolism

dTDP-L-Rha biosynthesis, Glc-1P => dTDP-L-Rha (module M00793, complete in this genome)
(1) D-Glucose 1-phosphate => dTDP-glucose. dTTP + D-Glucose 1-phosphate <=> Diphosphate + dTDP-glucose (R02328, EC 2.7.7.24). Catalysed by glucose-1-phosphate thymidylyltransferase: rmlA (MYXE_44920).
(2) dTDP-glucose => dTDP-4-oxo-6-deoxy-D-glucose. dTDP-glucose <=> dTDP-4-oxo-6-deoxy-D-glucose + H2O (R06513, EC 4.2.1.46). Catalysed by dTDP-glucose 4,6-dehydratase: rmlB (MYXE_39120).
(3) dTDP-4-oxo-6-deoxy-D-glucose <=> dTDP-4-dehydro-beta-L-rhamnose (R06514, EC 5.1.3.13). Catalysed by dTDP-4-dehydrorhamnose 3,5-epimerase: rmlC (MYXE_39130).
(4) dTDP-4-dehydro-beta-L-rhamnose => dTDP-L-rhamnose. dTDP-L-rhamnose + NADP+ <=> dTDP-4-dehydro-beta-L-rhamnose + NADPH + H+ (R02777, EC 1.1.1.133). Catalysed by dTDP-4-dehydrorhamnose reductase: rmlD (MYXE_37140).

Further reactions
  UDP-glucose => UDP-glucuronate. UDP-glucose + H2O + 2 NAD+ <=> UDP-glucuronate + 2 NADH + 2 H+ (R00286, EC 1.1.1.22). Catalysed by UDPglucose 6-dehydrogenase: udgA (MYXE_44950).
  D-Glucose 1-phosphate <=> UDP-glucose. UTP + D-Glucose 1-phosphate <=> Diphosphate + UDP-glucose (R00289, EC 2.7.7.9). Catalysed by UTP--glucose-1-phosphate uridylyltransferase: galU (MYXE_12810).
  N-Acetyl-alpha-D-glucosamine 1-phosphate => UDP-N-acetyl-alpha-D-glucosamine. UTP + N-Acetyl-alpha-D-glucosamine 1-phosphate <=> Diphosphate + UDP-N-acetyl-alpha-D-glucosamine (R00416, EC 2.7.7.23). Catalysed by bifunctional UDP-N-acetylglucosamine pyrophosphorylase / glucosamine-1-phosphate N-acetyltransferase: glmU (MYXE_13200).

Other genes on the map
  MYXE_33230: hypothetical protein [K01784; EC 5.1.3.2]
  galE1 (MYXE_04370): UDP-glucose 4-epimerase [K01784; EC 5.1.3.2]
  MYXE_42180: hypothetical protein [K01784; EC 5.1.3.2]
  glf (MYXE_02370): UDP-galactopyranose mutase [K01854; EC 5.4.99.9]
  manA (MYXE_37030): mannose-6-phosphate isomerase, class I [K01809; EC 5.3.1.8]
  MYXE_37050: hypothetical protein [K01840; EC 5.4.2.8]
  pmmB (MYXE_37790): phosphomannomutase [K01840; EC 5.4.2.8]

Modules complete in this genome
  dTDP-L-Rha biosynthesis, Glc-1P => dTDP-L-Rha (M00793)
